Acarbose and validamycin biosynthesis - Pseudomonas lundensis
KEGG pathway plq00525
Organism: Pseudomonas lundensis (Prokaryotes > Bacteria > other Gammaproteobacteria > Pseudomonas)
Genes are placed on KEGG's reference pathway by orthology. The organism may not use every step.
Class: Metabolism > Biosynthesis of other secondary metabolites

Reactions:
* D-Glucose 1-phosphate => dTDP-glucose. dTTP + D-Glucose 1-phosphate <=> Diphosphate + dTDP-glucose (R02328, EC 2.7.7.24). Catalysed by glucose-1-phosphate thymidylyltransferase: AA042_13740, AA042_01875.
* dTDP-glucose => dTDP-4-oxo-6-deoxy-D-glucose. dTDP-glucose <=> dTDP-4-oxo-6-deoxy-D-glucose + H2O (R06513, EC 4.2.1.46). Catalysed by dTDP-glucose 4,6-dehydratase: AA042_11365.
